Organism: Arachis ipaensis

Inferred computationally, by protein orthology, from the curated rice pathway; names of forms and residue numbers follow that pathway's proteins.

Steps:

1. Glycine hydroxymethyltransferase
Equation: L-Ser + THF → 5,10-methylene-THF + Gly + H2O
Compartment: cytosol
Enzyme or catalyst: SHMT [mitochondrial matrix], glycine hydroxymethyltransferase activity (EC 2.1.2.1)
Where:
  L-Ser = L-serine zwitterion
  THF = (6S)-5,6,7,8-tetrahydrofolate(2-)
  5,10-methylene-THF = (6R)-5,10-methylenetetrahydrofolic acid
  Gly = glycine zwitterion
  SHMT = any of Araip.XPK3R, Homologues of SHMT
  Homologues of SHMT = any of Araip.JTL29, Araip.I4ZZA, Araip.9M15N
Follows, from another pathway: dihydrofolate reductase
Leads on, in another pathway, to: folylpolyglutamate synthetase; Formate--tetrahydrofolate ligase; a 5,10-methylene-tetrahydrofolate+L-glutamate+ATP->a 5,10-methylene-tetrahydrofolate+phosphate+ADP

Participating genes (4): Araip.9M15N, Araip.I4ZZA, Araip.JTL29, Araip.XPK3R

Name of the pathway: Glycine biosynthesis I
Plant Reactome R-AIP-1119311; GO: glycine biosynthetic process (GO:0006545)

Part of: Amino acid biosynthesis